Pathway: Folate transport and metabolism - Moritella viscosa
KEGG pathway mvs04981
Organism: Moritella viscosa (Prokaryotes > Bacteria > other Gammaproteobacteria > Moritella)
Projected from a reference pathway through KEGG orthologs, so not all of it need apply to this organism.
Class: Organismal Systems > Digestive system

[Genes]
MVIS_0841: 5-formyltetrahydrofolate cyclo-ligase [K01934; EC 6.3.3.2]
folA (MVIS_3826): dihydrofolate reductase type 3 [K00287; EC 1.5.1.3]
glyA (MVIS_3744): serine hydroxymethyltransferase [K00600; EC 2.1.2.1]
thyA (MVIS_0462): thymidylate synthase [K00560; EC 2.1.1.45]
metH (MVIS_4156): methionine synthase [K00548; EC 2.1.1.13]
